Organism: Proteus mirabilis ATCC 29906
Category: Metabolite Pathway / Metabolic
Propagated by homology from SMP0290485

Description:
The areCBA operon in Acinetobacter sp. strain ADP1 is activated in response to the presence of aromatic compounds, particularly benzyl acetate, which diffuses into the bacterial cell when its extracellular concentration reaches a threshold level. Upon entry into the cell, benzyl acetate serves as an inducer that triggers the transcriptional activation of the operon through the action of the regulatory protein AreR. AreR, a member of the NtrC/XylR family, binds to specific regulatory sequences located upstream of the promoter region of the areCBA operon, enhancing the RNA polymerase recruitment and initiation of transcription. The operon comprises three genes: areA, areB, and areC. The AreA protein, an esterase, catalyzes the hydrolysis of benzyl acetate, converting it into benzyl alcohol and acetic acid, thereby initiating the degradation process. Subsequently, the alcohol is converted into benzaldehyde by the action of AreB, an alcohol dehydrogenase, which facilitates the oxidation of benzyl alcohol to its corresponding aldehyde. Finally, AreC, a dehydrogenase, further processes benzaldehyde into salicylate, which integrates into the β-ketoadipate pathway for subsequent degradation, allowing the bacteria to utilize these aromatic compounds as carbon sources. This structured sequence of reactions, coupled with AreR's regulatory function, ensures efficient catabolism of benzyl alkanoates, allowing Acinetobacter sp. strain ADP1 to thrive in environments rich in these compounds. The coordinate induction of the areCBA operon through AreR exemplifies a finely tuned mechanism that responds dynamically to environmental cues, ultimately facilitating the bacterium's adaptability and metabolic versatility.

Compounds and other labels in the diagram:
Acetic acid; Benzaldehyde; Benzyl acetate; Benzyl alcohol; Hydrogen Ion; NAD; NADH; Promoter; Water

Pathway: Catabolism of benzyl esters into benzoates (areCBA operon) (SMP0646714)